Organism: Halorubrum californiense DSM 19288. Proteins placed by automatic annotation (unreviewed entries).

Sub-pathway: NAD(+) from deamido-NAD(+) (L-Gln route)
Step 1 of 1: NAD(+) synthase (glutamine-hydrolyzing) (EC 6.3.5.1). Genes: nadE (C463_00360, M0EMR6)
  deamido-NAD(+) + L-glutamine + ATP + H2O = L-glutamate + AMP + diphosphate + NAD(+) + H(+) [RHEA:24384]

Sub-pathway: NAD(+) from deamido-NAD(+) (ammonia route)
Step 1 of 1: NAD(+) synthase (EC 6.3.1.5). Genes: nadE (C463_12987, M0E3S0), C463_10985 (M0E640)
  deamido-NAD(+) + NH4(+) + ATP = AMP + diphosphate + NAD(+) + H(+) [RHEA:21188]

Sub-pathway: NAD(+) from nicotinamide D-ribonucleotide
Step 1 of 1: nicotinamide-nucleotide adenylyltransferase (EC 2.7.7.1). Genes: C463_16527 (M0E1A7)
  beta-nicotinamide D-ribonucleotide + ATP + H(+) = diphosphate + NAD(+) [RHEA:21360]

Pathway: NAD(+) biosynthesis (cofactor biosynthesis) in Halorubrum californiense DSM 19288.
